7-cyano-7-deazaguanine biosynthesis in Ferroplasma acidarmanus Fer1

Class: Purine metabolism. Proteins placed by automatic annotation (unreviewed entries).

Member: 7-carboxy-7-deazaguanine synthase (EC 4.3.99.3). Genes: queE (FACI_IFERC00001G1749, S0ATY6)
  6-carboxy-5,6,7,8-tetrahydropterin + H(+) = 7-carboxy-7-carbaguanine + NH4(+) [RHEA:27974]
Member: 7-cyano-7-deazaguanine synthase (EC 6.3.4.20). Genes: queC (FACI_IFERC00001G0423, S0AM91)
  7-carboxy-7-carbaguanine + NH4(+) + 2 ATP = 7-cyano-7-carbaguanine + 2 AMP + 2 diphosphate + 2 H(+) [RHEA:27982]
